MapMan bin: Redox homeostasis > ascorbate-based redox regulation > ascorbate metabolism > L-galactose biosynthesis pathway > GDP-D-mannose pyrophosphorylase (VTC1)
Species: Quercus lobata
Database: MapMan bin assignment (PLAZA 5.0)
Identifier: 10.5.6.1.3
Parent bin: Redox homeostasis > ascorbate-based redox regulation > ascorbate metabolism > L-galactose biosynthesis pathway

Genes assigned to this bin (4):
- LOC115952358 (mannose-1-phosphate guanylyltransferase 1-like)
- LOC115953985 (mannose-1-phosphate guanylyltransferase 1-like)
- LOC115957468 (mannose-1-phosphate guanylyltransferase 1)
- QL08p061600
